L-histidine degradation into L-glutamate in Acinetobacter pittii PHEA-2

Class: Amino-acid degradation. Proteins placed by automatic annotation (unreviewed entries).

Sub-pathway: N-formimidoyl-L-glutamate from L-histidine
Step 1 of 3: histidine ammonia-lyase (EC 4.3.1.3). Genes: hutH (BDGL_002874, F0KI07)
  L-histidine = trans-urocanate + NH4(+) [RHEA:21232]
Step 2 of 3: urocanate hydratase (EC 4.2.1.49). Genes: hutU (BDGL_002875, F0KI08)
  4-imidazolone-5-propanoate = trans-urocanate + H2O [RHEA:13101]
Step 3 of 3: imidazolonepropionase (EC 3.5.2.7). Genes: hutI (BDGL_002872, F0KI05)
  4-imidazolone-5-propanoate + H2O = N-formimidoyl-L-glutamate [RHEA:23660]

Sub-pathway: L-glutamate from N-formimidoyl-L-glutamate (hydrolase route)
Step 1 of 1: formimidoylglutamase (EC 3.5.3.8). Genes: hutG (BDGL_002871, F0KI04)
  N-formimidoyl-L-glutamate + H2O = formamide + L-glutamate [RHEA:22492]
